Organism: Simiduia agarivorans SA1 = DSM 21679. Proteins placed by automatic annotation (unreviewed entries).

Sub-pathway: 7,8-diaminononanoate from 8-amino-7-oxononanoate (SAM route)
Step 1 of 1: adenosylmethionine--8-amino-7-oxononanoate transaminase (EC 2.6.1.62). Genes: bioA (M5M_01370, K4KEY0)
  (8S)-8-amino-7-oxononanoate + S-adenosyl-L-methionine = S-adenosyl-4-methylsulfanyl-2-oxobutanoate + (7R,8S)-7,8-diammoniononanoate [RHEA:16861]

Sub-pathway: biotin from 7,8-diaminononanoate
Step 1 of 2: dethiobiotin synthase (EC 6.3.3.3). Genes: bioD (M5M_09960, K4KM85)
  (7R,8S)-7,8-diammoniononanoate + CO2 + ATP = (4R,5S)-dethiobiotin + ADP + phosphate + 3 H(+) [RHEA:15805]
Step 2 of 2: biotin synthase (EC 2.8.1.6). Genes: bioB (M5M_09985, K4KM89)
  (4R,5S)-dethiobiotin + (sulfur carrier)-SH + 2 reduced [2Fe-2S]-[ferredoxin] + 2 S-adenosyl-L-methionine = (sulfur carrier)-H + biotin + 2 5'-deoxyadenosine + 2 L-methionine + 2 oxidized [2Fe-2S]-[ferredoxin] [RHEA:22060]

Not placed at a step:
Member: malonyl-[acyl-carrier protein] O-methyltransferase (EC 2.1.1.197). Genes: bioC (M5M_09970, K4KLU8)
  malonyl-[ACP] + S-adenosyl-L-methionine = malonyl-[ACP] methyl ester + S-adenosyl-L-homocysteine [RHEA:17105]
Member: 8-amino-7-oxononanoate synthase (EC 2.3.1.47). Genes: bioF (M5M_09980, K4KZ51)
  6-carboxyhexanoyl-[ACP] + L-alanine + H(+) = (8S)-8-amino-7-oxononanoate + holo-[ACP] + CO2 [RHEA:42288]

Pathway: biotin biosynthesis (cofactor biosynthesis) in Simiduia agarivorans SA1 = DSM 21679.
